Organism: Luteococcus japonicus LSP_Lj1. Proteins placed by automatic annotation (unreviewed entries).

Sub-pathway: CDP-diacylglycerol from sn-glycerol 3-phosphate
Step 3 of 3: phosphatidate cytidylyltransferase (EC 2.7.7.41). Genes: FM114_12240 (A0A1R4K955)
  a 1,2-diacyl-sn-glycero-3-phosphate + CTP + H(+) = a CDP-1,2-diacyl-sn-glycerol + diphosphate [RHEA:16229]

Pathway: CDP-diacylglycerol biosynthesis (phospholipid metabolism) in Luteococcus japonicus LSP_Lj1.
